Cofactor and Prosthetic Group Biosynthesis in Nocardioides dokdonensis FR1436
Subsystem of EMBL GEMs Nocardioides dokdonensis FR1436, a genome-scale metabolic model of Nocardioides dokdonensis FR1436. It holds 110 reactions and 98 genes.
The model file names no subsystems; reactions are grouped by the subsystem or pathway that their identifiers have in BiGG, VMH, KEGG or MetaCyc, so a group may be only a fragment of its pathway.

1. 4-amino-4-deoxychorismate synthase, EC 2.6.1.85
   Chorismate + L-Glutamine => 4-amino-4-deoxychorismate + L-Glutamate  (cytosol)
   Genes: WP_068107149.1 or (WP_068107149.1 and WP_068107150.1)

2. 4-aminobenzoate synthase, EC 4.1.3.38
   4-amino-4-deoxychorismate => 4-Aminobenzoate + H+ + Pyruvate  (cytosol)
   Genes: WP_068107149.1 or WP_068111265.1

3. Dihydropteroate synthase, EC 2.5.1.15
   4-Aminobenzoate + 6-hydroxymethyl-dihydropterin pyrophosphate => Dihydropteroate + Diphosphate  (cytosol)
   Genes: WP_068108116.1 or WP_068114692.1

4. Dihydrofolate synthase, EC 6.3.2.17
   ATP + Dihydropteroate + L-Glutamate => ADP + 7,8-Dihydrofolate + H+ + Phosphate  (cytosol)
   Genes: WP_068109826.1

5. Dihydrofolate reductase, EC 1.5.1.3
   7,8-Dihydrofolate + H+ + NADPH <=> NADP+ + 5,6,7,8-Tetrahydrofolate  (cytosol)
   Genes: WP_068111034.1

6. 1-deoxy-D-xylulose 5-phosphate synthase, EC 2.2.1.7
   Glyceraldehyde 3-phosphate + H+ + Pyruvate => CO2 + 1-deoxy-D-xylulose 5-phosphate  (cytosol)
   Genes: WP_068112592.1

7. 1-deoxy-D-xylulose reductoisomerase, EC 1.1.1.267
   1-deoxy-D-xylulose 5-phosphate + H+ + NADPH => 2-C-methyl-D-erythritol 4-phosphate + NADP+  (cytosol)
   Genes: WP_068110328.1

8. 2-C-methyl-D-erythritol 4-phosphate cytidylyltransferase, EC 2.7.7.60
   2-C-methyl-D-erythritol 4-phosphate + CTP + H+ => 4-(cytidine 5'-diphospho)-2-C-methyl-D-erythritol + Diphosphate  (cytosol)
   Genes: WP_068108517.1

9. 4-(cytidine 5'-diphospho)-2-C-methyl-D-erythritol kinase, EC 2.7.1.148
   4-(cytidine 5'-diphospho)-2-C-methyl-D-erythritol + ATP => 2-phospho-4-(cytidine 5'-diphospho)-2-C-methyl-D-erythritol + ADP + H+  (cytosol)
   Genes: WP_068108569.1

10. 2-C-methyl-D-erythritol 2,4-cyclodiphosphate synthase, EC 4.6.1.12
   2-phospho-4-(cytidine 5'-diphospho)-2-C-methyl-D-erythritol => 2-C-methyl-D-erythritol 2,4-cyclodiphosphate + CMP  (cytosol)
   Genes: WP_068108521.1

11. 2C-methyl-D-erythritol 2,4 cyclodiphosphate dehydratase
   2-C-methyl-D-erythritol 2,4-cyclodiphosphate + NADH => 1-hydroxy-2-methyl-2-(E)-butenyl 4-diphosphate + H2O + NAD+  (cytosol)
   Genes: WP_068110334.1

12. 1-hydroxy-2-methyl-2-(E)-butenyl 4-diphosphate reductase (dmpp), EC 1.17.1.2
   H+ + 1-hydroxy-2-methyl-2-(E)-butenyl 4-diphosphate + NADH => Dimethylallyl diphosphate + H2O + NAD+  (cytosol)
   Genes: WP_068112858.1 or WP_084527436.1

13. Dimethylallyltranstransferase, EC 2.5.1.1
   Dimethylallyl diphosphate + Isopentenyl diphosphate => Geranyl diphosphate + Diphosphate  (cytosol)
   Genes: WP_068110581.1

14. Geranyltranstransferase, EC 2.5.1.10
   Geranyl diphosphate + Isopentenyl diphosphate => Farnesyl diphosphate + Diphosphate  (cytosol)
   Genes: WP_068108945.1 or WP_068110581.1

15. Octaprenyl pyrophosphate synthase, EC 2.5.1.90
   Farnesyl diphosphate + 5 Isopentenyl diphosphate => All-trans-Octaprenyl diphosphate + 5 Diphosphate  (cytosol)

16. 1,4-dihydroxy-2-naphthoate octaprenyltransferase
   1,4-Dihydroxy-2-naphthoate + All-trans-Octaprenyl diphosphate => 2-Demethylmenaquinone 8 + CO2 + H+ + Diphosphate  (cytosol)
   Genes: WP_068106714.1

17. Isopentenyl-diphosphate D-isomerase, EC 5.3.3.2
   Isopentenyl diphosphate <=> Dimethylallyl diphosphate  (cytosol)
   Genes: WP_068113150.1

18. 1-hydroxy-2-methyl-2-(E)-butenyl 4-diphosphate reductase (ipdp), EC 1.17.1.2
   H+ + 1-hydroxy-2-methyl-2-(E)-butenyl 4-diphosphate + NADH => H2O + Isopentenyl diphosphate + NAD+  (cytosol)
   Genes: WP_068112858.1 or WP_084527436.1

19. Pyridoxine 5'-phosphate synthase
   1-deoxy-D-xylulose 5-phosphate + NAD+ + O-Phospho-4-hydroxy-L-threonine => CO2 + H+ + 2 H2O + NADH + Pyridoxine 5'-phosphate + Phosphate  (cytosol)

20. Pyridoxine 5'-phosphate oxidase, EC 1.4.3.5
   O2 + Pyridoxine 5'-phosphate => Hydrogen peroxide + Pyridoxal 5'-phosphate  (cytosol)
   Genes: WP_084527992.1

21. D-alanine transaminase
   D-Alanine + Pyridoxal 5'-phosphate => Pyridoxamine 5'-phosphate + Pyruvate  (cytosol)
   Genes: WP_068111138.1

22. Hypothetical enyme, EC 3.1.3.74
   H2O + Pyridoxamine 5'-phosphate => Phosphate + Pyridoxamine  (cytosol)
   Genes: WP_068109397.1

23. Pyridoxamine kinase, EC 2.7.1.35
   ATP + Pyridoxamine => ADP + H+ + Pyridoxamine 5'-phosphate  (cytosol)
   Genes: WP_068106112.1

24. Pyridoxamine 5'-phosphate oxidase, EC 1.4.3.5
   H2O + O2 + Pyridoxamine 5'-phosphate => Hydrogen peroxide + Ammonium + Pyridoxal 5'-phosphate  (cytosol)
   Genes: WP_084527992.1

25. Alanine transaminase
   L-Alanine + Pyridoxal 5'-phosphate => Pyridoxamine 5'-phosphate + Pyruvate  (cytosol)
   Genes: WP_068111138.1

26. Pyridoxal 5-phosphate phosphatase, EC 3.1.3.74
   H2O + Pyridoxal 5'-phosphate => Phosphate + Pyridoxal  (cytosol)
   Genes: WP_068106112.1 or WP_068107688.1 or WP_068109397.1 or WP_084528037.1

27. Pyridoxal kinase, EC 2.7.1.35
   ATP + Pyridoxal => ADP + H+ + Pyridoxal 5'-phosphate  (cytosol)
   Genes: WP_068106112.1

28. Pyridoxine 5-phosphate phosphatase, EC 3.1.3.74
   H2O + Pyridoxine 5'-phosphate => Phosphate + Pyridoxine  (cytosol)
   Genes: WP_068106112.1 or WP_068107688.1 or WP_068109397.1

29. Pyridoxine kinase, EC 2.7.1.35
   ATP + Pyridoxine => ADP + H+ + Pyridoxine 5'-phosphate  (cytosol)
   Genes: WP_068106112.1

30. Thiazole phosphate synthesis
   ATP + L-Cysteine + 1-deoxy-D-xylulose 5-phosphate + L-Tyrosine => 4-Methyl-5-(2-phosphoethyl)-thiazole + L-Alanine + AMP + CO2 + H+ + H2O + Diphosphate + 4-Hydroxy-benzyl alcohol  (cytosol)
   Genes: WP_068108988.1 or WP_084527426.1

31. Thiamine-phosphate diphosphorylase, EC 2.5.1.3
   2-Methyl-4-amino-5-hydroxymethylpyrimidine diphosphate + 4-Methyl-5-(2-phosphoethyl)-thiazole + H+ => Diphosphate + Thiamin monophosphate  (cytosol)
   Genes: WP_084527424.1 or WP_084528086.1

32. Thiamine-phosphate kinase, EC 2.7.4.16
   ATP + Thiamin monophosphate => ADP + Thiamine diphosphate  (cytosol)
   Genes: WP_068110119.1

33. 2-oxoglutarate decarboxylase, EC 4.1.1.71
   2-Oxoglutarate + H+ + Thiamine diphosphate => CO2 + Succinate semialdehyde-thiamin diphosphate anion  (cytosol)
   Genes: WP_084527110.1

34. 2-succinyl-6-hydroxy-2,4-cyclohexadiene 1-carboxylate synthase
   Isochorismate + Succinate semialdehyde-thiamin diphosphate anion => 2-Succinyl-6-hydroxy-2,4-cyclohexadiene-1-carboxylate + Pyruvate + Thiamine diphosphate  (cytosol)
   Genes: WP_084527110.1

35. O-succinylbenzoate-CoA synthase, EC 4.2.1.113
   2-Succinyl-6-hydroxy-2,4-cyclohexadiene-1-carboxylate => H2O + O-Succinylbenzoate  (cytosol)
   Genes: WP_084527998.1

36. O-succinylbenzoate-CoA ligase, EC 6.2.1.26
   ATP + CoA + O-Succinylbenzoate => AMP + Diphosphate + O-Succinylbenzoyl-CoA  (cytosol)
   Genes: WP_068112961.1

37. Naphthoate synthase, EC 4.1.3.36
   O-Succinylbenzoyl-CoA => CoA + 1,4-Dihydroxy-2-naphthoate  (cytosol)
   Genes: WP_068107807.1 or WP_068114612.1

38. Thiamin pyrophosphatase, EC 3.6.1.15
   H2O + Thiamine diphosphate => H+ + Phosphate + Thiamin monophosphate  (cytosol)
   Genes: WP_084527149.1

39. Glutamyl-tRNA synthetase, EC 6.1.1.24
   ATP + L-Glutamate + TRNA (Glu) => AMP + L-Glutamyl-tRNA(Glu) + Diphosphate  (cytosol)

40. Glutamyl-tRNA reductase, EC 1.2.1.70
   L-Glutamyl-tRNA(Glu) + H+ + NADPH => L-Glutamate 1-semialdehyde + NADP+ + TRNA (Glu)  (cytosol)
   Genes: WP_068106751.1

41. Glutamate-1-semialdehyde aminotransferase, EC 5.4.3.8
   L-Glutamate 1-semialdehyde <=> 5-Amino-4-oxopentanoate  (cytosol)
   Genes: WP_068106740.1 or WP_084526959.1

42. Porphobilinogen synthase, EC 4.2.1.24
   2 5-Amino-4-oxopentanoate => H+ + 2 H2O + Porphobilinogen  (cytosol)
   Genes: WP_068114307.1

43. Hydroxymethylbilane synthase, EC 4.3.1.8
   H2O + 4 Porphobilinogen => Hydroxymethylbilane + 4 Ammonium  (cytosol)
   Genes: WP_068106749.1

44. Uroporphyrinogen-III synthase, EC 4.2.1.75
   Hydroxymethylbilane => H2O + Uroporphyrinogen III  (cytosol)
   Genes: WP_068106746.1

45. Uroporphyrinogen methyltransferase, EC 2.1.1.107
   2 S-Adenosyl-L-methionine + Uroporphyrinogen III => 2 S-Adenosyl-L-homocysteine + Dihydrosirohydrochlorin + H+  (cytosol)
   Genes: WP_084527726.1

46. Sirohydrochlorin dehydrogenase (NAD), EC 1.3.1.76
   Dihydrosirohydrochlorin + NAD+ => H+ + NADH + Sirohydrochlorin  (cytosol)
   Genes: WP_084527726.1

47. Sirohydrochlorin ferrochelatase, EC 4.99.1.4
   Fe2+ + Sirohydrochlorin => 3 H+ + Siroheme  (cytosol)
   Genes: WP_084527726.1

48. SHCHD3
   Dihydrosirohydrochlorin + NAD+ => H+ + NADH + Sirohydrochlorin 2  (cytosol)
   Genes: WP_084527726.1

49. Uroporphyrinogen decarboxylase (uroporphyrinogen III), EC 4.1.1.37
   4 H+ + Uroporphyrinogen III => 4 CO2 + Coproporphyrinogen III  (cytosol)
   Genes: WP_068105715.1

50. Coproporphyrinogen oxidase (O2 required), EC 1.3.3.3
   Coproporphyrinogen III + 2 H+ + O2 => 2 CO2 + 2 H2O + Protoporphyrinogen IX  (cytosol)
   Genes: WP_068113204.1

51. Protoporphyrinogen oxidase (aerobic), EC 1.3.3.4
   1.5 O2 + Protoporphyrinogen IX => 3 H2O + Protoporphyrin  (cytosol)
   Genes: WP_068113481.1 or WP_084527028.1

52. Ferrochelatase, EC 4.99.1.1
   Fe2+ + Protoporphyrin => 2 H+ + Protoheme  (cytosol)
   Genes: WP_068112717.1

53. O-Phospho-4-hydroxy-L-threonine:2-oxoglutarate aminotransferase, EC 2.6.1.52
   L-Glutamate + 2-Oxo-3-hydroxy-4-phosphobutanoate <=> 2-Oxoglutarate + O-Phospho-4-hydroxy-L-threonine  (cytosol)
   Genes: WP_068114277.1

54. 4-Hydroxy-L-threonine synthase, EC 4.2.3.1
   H2O + O-Phospho-4-hydroxy-L-threonine => 4-Hydroxy-L-threonine + Phosphate  (cytosol)
   Genes: WP_068113496.1

55. 4-Hydroxy-L-threonine kinase, EC 2.7.1
   4-Hydroxy-L-threonine + ATP => ADP + H+ + O-Phospho-4-hydroxy-L-threonine  (cytosol)

56. S-adenosylmethione:2-demthylmenaquinole methyltransferase (menaquinone 8), EC 2.1.1.163
   2-Demethylmenaquinol 8 + S-Adenosyl-L-methionine => S-Adenosyl-L-homocysteine + H+ + Menaquinol 8  (cytosol)
   Genes: WP_068112268.1 or WP_084527277.1

57. 4-amino-2-methyl-5-phosphomethylpyrimidine synthetase
   5-amino-1-(5-phospho-D-ribosyl)imidazole + H2O => 4-Amino-2-methyl-5-phosphomethylpyrimidine + 2 Formate + 4 H+  (cytosol)
   Genes: WP_068108996.1

58. Phosphomethylpyrimidine kinase, EC 2.7.4.7
   4-Amino-2-methyl-5-phosphomethylpyrimidine + ATP => 2-Methyl-4-amino-5-hydroxymethylpyrimidine diphosphate + ADP  (cytosol)
   Genes: WP_084528086.1

59. 2-Methyl-4-amino-5-hydroxymethylpyrimidine diphosphatase
   2-Methyl-4-amino-5-hydroxymethylpyrimidine diphosphate + H2O => 4-Amino-2-methyl-5-phosphomethylpyrimidine + H+ + Phosphate  (cytosol)
   Genes: WP_084527149.1

60. 4-amino-2-methyl-5-phosphomethylpyrimidine synthetase
   5-amino-1-(5-phospho-D-ribosyl)imidazole + H2O + NAD+ => 4-Amino-2-methyl-5-phosphomethylpyrimidine + 2 Formate + 3 H+ + NADH  (cytosol)
   Genes: WP_068108996.1

61. Aspartate 1-decarboxylase, EC 4.1.1.15
   L-Aspartate + H+ => Beta-Alanine + CO2  (cytosol)
   Genes: WP_068108138.1 or WP_068111327.1

62. Pantothenate synthase, EC 6.3.2.1
   Beta-Alanine + ATP + (R)-Pantoate => AMP + H+ + (R)-Pantothenate + Diphosphate  (cytosol)
   Genes: WP_068108136.1

63. Pantothenate kinase, EC 2.7.1.33
   ATP + (R)-Pantothenate => D-4'-Phosphopantothenate + ADP + H+  (cytosol)
   Genes: WP_068108791.1 or WP_068114597.1

64. Phosphopantothenate-cysteine ligase, EC 6.3.2.5
   D-4'-Phosphopantothenate + CTP + L-Cysteine => N-((R)-4-Phosphopantothenoyl)-L-cysteine + CMP + H+ + Diphosphate  (cytosol)
   Genes: WP_068115016.1

65. Phosphopantothenoylcysteine decarboxylase, EC 4.1.1.36
   N-((R)-4-Phosphopantothenoyl)-L-cysteine + H+ => CO2 + Pantetheine 4'-phosphate  (cytosol)
   Genes: WP_068115016.1

66. Pantetheine-phosphate adenylyltransferase, EC 2.7.7.3
   ATP + H+ + Pantetheine 4'-phosphate => Dephospho-CoA + Diphosphate  (cytosol)
   Genes: WP_068110127.1

67. Dephospho-CoA kinase, EC 2.7.1.24
   ATP + Dephospho-CoA => ADP + CoA + H+  (cytosol)
   Genes: WP_068115261.1

68. L-aspartate oxidase, EC 1.5.99
   L-Aspartate + Fumarate => H+ + Iminoaspartate + Succinate  (cytosol)
   Genes: WP_068108141.1

69. Quinolinate synthase, EC 2.5.1.72
   Dihydroxyacetone phosphate + Iminoaspartate => 2 H2O + Phosphate + Quinolinate  (cytosol)
   Genes: WP_068110425.1

70. Nicotinate-nucleotide diphosphorylase (carboxylating), EC 2.4.2.19
   2 H+ + 5-Phospho-alpha-D-ribose 1-diphosphate + Quinolinate => CO2 + Nicotinate D-ribonucleotide + Diphosphate  (cytosol)
   Genes: WP_068108146.1

71. Cobinamide adenyltransferase, EC 2.5.1.17
   ATP + Cobinamide + H+ <=> Adenosyl cobinamide + Inorganic triphosphate  (cytosol)
   Genes: WP_068113297.1

72. Cob(I)alamin adenosyltransferase, EC 2.5.1.17
   ATP + Cob(I)alamin + H+ <=> Adenosylcobalamin + Inorganic triphosphate  (cytosol)
   Genes: WP_068113297.1

73. Cobinamide adenyltransferase
   ATP + Cobinamide + H2O => Adenosyl cobinamide + Phosphate + Diphosphate  (cytosol)

74. Cob(I)alamin adenosyltransferase, EC 2.5.1.17
   ATP + Cob(I)alamin + H2O => Adenosylcobalamin + Phosphate + Diphosphate  (cytosol)

75. 3,4-Dihydroxy-2-butanone-4-phosphate synthase, EC 4.1.99.12
   D-Ribulose 5-phosphate => 3,4-dihydroxy-2-butanone 4-phosphate + Formate + H+  (cytosol)

76. Riboflavin synthase, EC 2.5.1.78
   4-(1-D-Ribitylamino)-5-aminouracil + 3,4-dihydroxy-2-butanone 4-phosphate => 6,7-Dimethyl-8-(1-D-ribityl)lumazine + 2 H2O + Phosphate  (cytosol)
   Genes: WP_068111391.1 and WP_068111397.1

77. Riboflavin synthase, EC 2.5.1.9
   2 6,7-Dimethyl-8-(1-D-ribityl)lumazine => 4-(1-D-Ribitylamino)-5-aminouracil + Riboflavin  (cytosol)
   Genes: WP_068111391.1 and WP_068111397.1

78. Riboflavin kinase, EC 2.7.1.26
   ATP + Riboflavin => ADP + FMN + H+  (cytosol)
   Genes: WP_068110373.1 or WP_068115120.1

79. FMN adenylyltransferase, EC 2.7.7.2
   ATP + FMN + H+ => FAD + Diphosphate  (cytosol)
   Genes: WP_068110373.1

80. FMN reductase, EC 1.5.1.42
   FMN + H+ + NADH => Reduced FMN + NAD+  (cytosol)
   Genes: WP_068108027.1 or WP_068112187.1

81. FMN reductase, EC 1.5.1.39
   FMN + H+ + NADPH => Reduced FMN + NADP+  (cytosol)
   Genes: WP_068112187.1

82. Erythrose 4-phosphate dehydrogenase, EC 1.2.1.72
   D-Erythrose 4-phosphate + H2O + NAD+ <=> 4-Phospho-D-erythronate + 2 H+ + NADH  (cytosol)

83. Erythronate 4-phosphate (4per) dehydrogenase, EC 1.1.1.290
   4-Phospho-D-erythronate + NAD+ <=> H+ + NADH + 2-Oxo-3-hydroxy-4-phosphobutanoate  (cytosol)
   Genes: WP_068108449.1

84. GDP diphosphokinase, EC 2.7.6.5
   ATP + GDP => AMP + H+ + Guanosine 3',5'-bis(diphosphate)  (cytosol)

85. Guanosine-3',5'-bis(diphosphate) 3'-diphosphatase, EC 3.1.7.2
   H2O + Guanosine 3',5'-bis(diphosphate) => GDP + Diphosphate  (cytosol)
   Genes: WP_084528081.1

86. Glutathione oxidoreductase, EC 1.8.1.7
   Oxidized glutathione + H+ + NADPH <=> 2 Reduced glutathione + NADP+  (cytosol)
   Genes: WP_068112677.1 or WP_068115077.1

87. Formaldehyde glutathione ligase (spontaneous), EC 4.4.1.22
   Formaldehyde + Reduced glutathione <=> Hydroxymethylglutathione  (cytosol)
   Genes: none (spontaneous)

88. Formaldehyde dehydrogenase, EC 1.1.1, 1.1.1.284
   Hydroxymethylglutathione + NAD+ <=> S-Formylglutathione + H+ + NADH  (cytosol)
   Genes: WP_068106363.1

89. S-Formylglutathione hydralase, EC 3.1.2.12
   S-Formylglutathione + H2O => Formate + Reduced glutathione + H+  (cytosol)

90. GTP cyclohydrolase I, EC 3.5.4.16
   GTP + H2O => 2-Amino-4-hydroxy-6-(erythro-1,2,3-trihydroxypropyl)dihydropteridine triphosphate + Formate + H+  (cytosol)
   Genes: WP_068114592.1 or WP_084527398.1

91. Dihydroneopterin triphosphate pyrophosphatase, EC 3.6.1.67
   2-Amino-4-hydroxy-6-(erythro-1,2,3-trihydroxypropyl)dihydropteridine triphosphate + H2O => Dihydroneopterin monophosphate + H+ + Diphosphate  (cytosol)
   Genes: WP_068108607.1 or WP_068110710.1 or WP_068111376.1 or WP_068111498.1 or WP_068112595.1 or WP_084527149.1

92. Dihydroneopterin monophosphate dephosphorylase, EC 3.6.1.-
   Dihydroneopterin monophosphate + H2O => Dihydroneopterin + Phosphate  (cytosol)
   Genes: WP_068106833.1 or WP_068111376.1

93. Dihydroneopterin aldolase reversible, EC 4.1.2.25
   Dihydroneopterin <=> 6-hydroxymethyl dihydropterin + Glycolaldehyde  (cytosol)
   Genes: WP_068108118.1

94. 6-hydroxymethyl-dihydropterin pyrophosphokinase, EC 2.7.6.3
   6-hydroxymethyl dihydropterin + ATP => 6-hydroxymethyl-dihydropterin pyrophosphate + AMP + H+  (cytosol)
   Genes: WP_068108119.1

95. GTP cyclohydrolase II (25drapp), EC 3.5.4.25
   GTP + 3 H2O => 2,5-Diamino-6-(ribosylamino)-4-(3H)-pyrimidinone 5'-phosphate + Formate + 2 H+ + Diphosphate  (cytosol)

96. Diaminohydroxyphosphoribosylaminopryrimidine deaminase (25drapp), EC 3.5.4.26
   2,5-Diamino-6-(ribosylamino)-4-(3H)-pyrimidinone 5'-phosphate + H+ + H2O => 5-Amino-6-(5'-phosphoribosylamino)uracil + Ammonium  (cytosol)
   Genes: WP_068115020.1

97. 5-amino-6-(5-phosphoribosylamino)uracil reductase, EC 1.1.1.193
   5-Amino-6-(5'-phosphoribosylamino)uracil + H+ + NADPH => 5-Amino-6-(5'-phosphoribitylamino)uracil + NADP+  (cytosol)
   Genes: WP_068108369.1

98. Pyrimidine phosphatase, EC 3.1.3.-
   5-Amino-6-(5'-phosphoribitylamino)uracil + H2O => 4-(1-D-Ribitylamino)-5-aminouracil + Phosphate  (cytosol)

99. GTP diphosphokinase, EC 2.7.6.5
   ATP + GTP => AMP + Guanosine 3'-diphosphate 5'-triphosphate + H+  (cytosol)
   Genes: WP_068111230.1

100. Guanosine 3'-diphosphate 5'-triphosphate 3'-diphosphatase, EC 3.1.7.2
   Guanosine 3'-diphosphate 5'-triphosphate + H2O => GTP + Diphosphate  (cytosol)
   Genes: WP_084528081.1

101. Hydroxymethylpyrimidine kinase (ATP), EC 2.7.1.49
   4-Amino-5-hydroxymethyl-2-methylpyrimidine + ATP => 4-Amino-2-methyl-5-phosphomethylpyrimidine + ADP + H+  (cytosol)
   Genes: WP_068106112.1 or WP_084528086.1

102. Isochorismate synthase, EC 5.4.4.2
   Chorismate <=> Isochorismate  (cytosol)
   Genes: WP_068106693.1

103. 3-methyl-2-oxobutanoate hydroxymethyltransferase, EC 2.1.2.11
   3-Methyl-2-oxobutanoate + H2O + 5,10-Methylenetetrahydrofolate => 2-Dehydropantoate + 5,6,7,8-Tetrahydrofolate  (cytosol)
   Genes: WP_068110742.1

104. 2-dehydropantoate 2-reductase, EC 1.1.1.169
   2-Dehydropantoate + H+ + NADPH => NADP+ + (R)-Pantoate  (cytosol)
   Genes: WP_068109986.1

105. NAD diphosphatase, EC 3.6.1.9
   H2O + NAD+ => AMP + 2 H+ + NMN  (cytosol)
   Genes: WP_068109906.1 or WP_084526951.1

106. Nicotinamide-nucleotide adenylyltransferase, EC 2.7.7.18
   ATP + H+ + NMN => NAD+ + Diphosphate  (cytosol)
   Genes: WP_084527149.1

107. NAD kinase, EC 2.7.1.23
   ATP + NAD+ => ADP + H+ + NADP+  (cytosol)
   Genes: WP_084527684.1

108. NAD nucleosidase, EC 3.5.1.-
   H2O + NAD+ => ADPribose + H+ + Nicotinamide  (cytosol)

109. Nicotinamidase, EC 3.5.1.19
   H2O + Nicotinamide => Nicotinate + Ammonium  (cytosol)
   Genes: WP_068109618.1 or WP_068110712.1

110. Ribosylnicotinamide kinase, EC 2.7.1.22
   ATP + N Ribosylnicotinamide C11H15N2O5 => ADP + H+ + NMN  (cytosol)
   Genes: WP_068108198.1